Mitochondrial fatty acid beta-oxidation in Dryobates pubescens

Class: Lipid metabolism. Proteins placed by automatic annotation (unreviewed entries).

Member: long-chain-acyl-CoA dehydrogenase (EC 1.3.8.8). Genes: N307_04661 (A0A093G9E9)
  hexanoyl-CoA + oxidized [electron-transfer flavoprotein] + H(+) = (2E)-hexenoyl-CoA + reduced [electron-transfer flavoprotein] [RHEA:43464]
  tetradecanoyl-CoA + oxidized [electron-transfer flavoprotein] + H(+) = (2E)-tetradecenoyl-CoA + reduced [electron-transfer flavoprotein] [RHEA:47316]
  oxidized [electron-transfer flavoprotein] + hexadecanoyl-CoA + H(+) = (2E)-hexadecenoyl-CoA + reduced [electron-transfer flavoprotein] [RHEA:43448]
  dodecanoyl-CoA + oxidized [electron-transfer flavoprotein] + H(+) = (2E)-dodecenoyl-CoA + reduced [electron-transfer flavoprotein] [RHEA:47296]
  decanoyl-CoA + oxidized [electron-transfer flavoprotein] + H(+) = (2E)-decenoyl-CoA + reduced [electron-transfer flavoprotein] [RHEA:48176]
  octanoyl-CoA + oxidized [electron-transfer flavoprotein] + H(+) = (2E)-octenoyl-CoA + reduced [electron-transfer flavoprotein] [RHEA:48180]
  a long-chain 2,3-saturated fatty acyl-CoA + oxidized [electron-transfer flavoprotein] + H(+) = a long-chain (2E)-enoyl-CoA + reduced [electron-transfer flavoprotein] [RHEA:17721]
  eicosanoyl-CoA + oxidized [electron-transfer flavoprotein] + H(+) = (2E)-eicosenoyl-CoA + reduced [electron-transfer flavoprotein] [RHEA:47236]
  octadecanoyl-CoA + oxidized [electron-transfer flavoprotein] + H(+) = (2E)-octadecenoyl-CoA + reduced [electron-transfer flavoprotein] [RHEA:47240]
  oxidized [electron-transfer flavoprotein] + (9Z)-octadecenoyl-CoA + H(+) = (2E,9Z)-octadecadienoyl-CoA + reduced [electron-transfer flavoprotein] [RHEA:47300]
  docosanoyl-CoA + oxidized [electron-transfer flavoprotein] + H(+) = (2E)-docosenoyl-CoA + reduced [electron-transfer flavoprotein] [RHEA:47228]
  (5Z)-tetradecenoyl-CoA + oxidized [electron-transfer flavoprotein] + H(+) = (2E,5Z)-tetradecadienoyl-CoA + reduced [electron-transfer flavoprotein] [RHEA:47448]
  tetracosanoyl-CoA + oxidized [electron-transfer flavoprotein] + H(+) = (2E)-tetracosenoyl-CoA + reduced [electron-transfer flavoprotein] [RHEA:47232]
